Pentose phosphate pathway in unclassified Dialister (metagenomic species pangenome msp_0834)
Subsystem of Gut microbiome atlas model msp_0834, a genome-scale metabolic model of unclassified Dialister (metagenomic species pangenome msp_0834). It holds 11 reactions.
The model file names no subsystems; reactions are grouped by the subsystem or pathway that their identifiers have in BiGG, VMH, KEGG or MetaCyc, so a group may be only a fragment of its pathway.

reaction | equation | compartment | EC | gene rule | PMID
rxn00772: ATP:D-ribose 5-phosphotransferase | ATP + D-Ribose -> ADP + ribose-5-phosphate | cytosol | 2.7.1.15 | - | -
rxn00770: ATP:D-ribose-5-phosphate pyrophosphotransferase | ATP + ribose-5-phosphate -> AMP + PRPP | cytosol | 2.7.6.1 | - | -
rxn00777: D-Ribose-5-phosphate ketol-isomerase | ribose-5-phosphate <-> D-Ribulose5-phosphate | cytosol | 5.3.1.6 | - | -
rxn01116: D-Ribulose-5-phosphate 3-epimerase | D-Ribulose5-phosphate <-> D-Xylulose5-phosphate | cytosol | 5.1.3.1 | - | -
rxn00778: D-Ribose 1,5-phosphomutase | Ribose 1-phosphate <-> ribose-5-phosphate | cytosol | 5.4.2.2, 5.4.2.7 | - | -
rxn00784: 2-Deoxy-D-ribose-5-phosphate acetaldehyde-lyase | deoxyribose-5-phosphate <-> Acetaldehyde + Glyceraldehyde3-phosphate | cytosol | 4.1.2.4 | - | -
rxn01200: Sedoheptulose-7-phosphate:D-glyceraldehyde-3-phosphate | Glyceraldehyde3-phosphate + Sedoheptulose7-phosphate -> ribose-5-phosphate + D-Xylulose5-phosphate | cytosol | 2.2.1.1 | - | -
rxn01333: Sedoheptulose-7-phosphate:D-glyceraldehyde-3-phosphate | Glyceraldehyde3-phosphate + Sedoheptulose7-phosphate <-> D-fructose-6-phosphate + D-Erythrose4-phosphate | cytosol | 2.2.1.2 | - | -
rxn01277: D-gluconate:NADP+ oxidoreductase | NADPH + H+ + 2-Dehydro-D-gluconate -> NADP + GLCN | cytosol | 1.1.1.215 | - | -
rxn01987: Deoxyribokinase | ADP + deoxyribose-5-phosphate <-> ATP + Thyminose | cytosol | 2.7.1.15 | - | -
rxn08647: glycerate kinase | ATP + Glycerate -> ADP + 2-Phospho-D-glycerate | cytosol | 2.7.1.31 | - | -